A KEGG organism pathway
Organism: Polaribacter cellanae (Prokaryotes > Bacteria > Bacteroidota > Polaribacter)
Derived from the reference map by orthology, which does not show that the pathway is active here.
Only part of this genome's gene assignments is listed here.

[Reaction sequence 1]
1) Pyruvate + Thiamin diphosphate => 2-(alpha-Hydroxyethyl)thiamine diphosphate. Pyruvate + Thiamin diphosphate <=> 2-(alpha-Hydroxyethyl)thiamine diphosphate + CO2 (R00014, EC 1.2.4.1). Catalysed by pyruvate dehydrogenase E1 component subunit alpha: pdhA (J3359_00430); pyruvate dehydrogenase E1 component subunit beta: J3359_06365.
2) 2-(alpha-Hydroxyethyl)thiamine diphosphate + Enzyme N6-(lipoyl)lysine <=> [Dihydrolipoyllysine-residue acetyltransferase] S-acetyldihydrolipoyllysine + Thiamin diphosphate (R03270, EC 1.2.4.1). Catalysed by pyruvate dehydrogenase E1 component subunit alpha: pdhA; pyruvate dehydrogenase E1 component subunit beta: J3359_06365.
3) [Dihydrolipoyllysine-residue acetyltransferase] S-acetyldihydrolipoyllysine <=> Acetyl-CoA + Enzyme N6-(dihydrolipoyl)lysine. Acetyl-CoA + Enzyme N6-(dihydrolipoyl)lysine <=> CoA + [Dihydrolipoyllysine-residue acetyltransferase] S-acetyldihydrolipoyllysine (R02569, EC 2.3.1.12). Catalysed by pyruvate dehydrogenase E2 component (dihydrolipoyllysine-residue acetyltransferase): J3359_00425.
  Alternative to steps 1-3: Pyruvate => Acetyl-CoA. Pyruvate + CoA + NAD+ <=> Acetyl-CoA + CO2 + NADH + H+ (R00209, EC 1.2.1.104). Catalysed by pyruvate dehydrogenase E1 component subunit alpha: pdhA; pyruvate dehydrogenase E1 component subunit beta: J3359_06365; dihydrolipoyl dehydrogenase: lpdA (J3359_04885), lpdA (J3359_14340); pyruvate dehydrogenase E2 component (dihydrolipoyllysine-residue acetyltransferase): J3359_00425.
4) Enzyme N6-(dihydrolipoyl)lysine <=> Enzyme N6-(lipoyl)lysine. Enzyme N6-(dihydrolipoyl)lysine + NAD+ <=> Enzyme N6-(lipoyl)lysine + NADH + H+ (R07618, EC 1.8.1.4). Catalysed by dihydrolipoyl dehydrogenase: lpdA.

[Reaction sequence 2]
1) Acetyl-CoA <=> Acetyl phosphate. Acetyl-CoA + Orthophosphate <=> CoA + Acetyl phosphate (R00230, EC 2.3.1.8). Catalysed by phosphate acetyltransferase: pta (J3359_17950).
2) Acetyl phosphate <=> Acetate. ATP + Acetate <=> ADP + Acetyl phosphate (R00315, EC 2.7.2.1). Catalysed by acetate kinase: J3359_17945.

[Reaction sequence 3]
1) Phosphoenolpyruvate + CO2 => Oxaloacetate. Orthophosphate + Oxaloacetate <=> H2O + Phosphoenolpyruvate + CO2 (R00345, EC 4.1.1.31). Catalysed by phosphoenolpyruvate carboxylase: J3359_14295.
2) Oxaloacetate <=> (S)-Malate. (S)-Malate + NAD+ <=> Oxaloacetate + NADH + H+ (R00342, EC 1.1.1.37). Catalysed by malate dehydrogenase: mdh (J3359_15345).

[Further reactions]
  (S)-Malate <=> Pyruvate + CO2. (S)-Malate + NADP+ <=> Pyruvate + CO2 + NADPH + H+ (R00216, EC 1.1.1.40). Catalysed by malate dehydrogenase (oxaloacetate-decarboxylating)(NADP+): J3359_08895.
  Phosphoenolpyruvate => Pyruvate. ATP + Pyruvate <=> ADP + Phosphoenolpyruvate (R00200, EC 2.7.1.40). Catalysed by pyruvate kinase: pyk (J3359_12065).
  Acetate <=> Acetyl adenylate. ATP + Acetate <=> Diphosphate + Acetyl adenylate (R00316, EC 6.2.1.1). Catalysed by acetyl-CoA synthetase: acs (J3359_16660).
  Acetyl adenylate <=> Acetyl-CoA. Acetyl adenylate + CoA <=> AMP + Acetyl-CoA (R00236, EC 6.2.1.1). Catalysed by acetyl-CoA synthetase: acs.
  Acetyl-CoA => Acetoacetyl-CoA. 2 Acetyl-CoA <=> CoA + Acetoacetyl-CoA (R00238, EC 2.3.1.9). Catalysed by acetyl-CoA C-acetyltransferase: J3359_00650.
  Pyruvate => Oxaloacetate. ATP + Pyruvate + HCO3- <=> ADP + Orthophosphate + Oxaloacetate (R00344, EC 6.4.1.1). Catalysed by pyruvate carboxylase: J3359_15045.
  Acetyl-CoA => Malonyl-CoA. ATP + Acetyl-CoA + HCO3- <=> ADP + Orthophosphate + Malonyl-CoA (R00742, EC 6.4.1.2). Catalysed by acetyl-CoA carboxylase, biotin carboxylase subunit: accC (J3359_13195); acetyl-CoA carboxylase carboxyl transferase subunit alpha: J3359_05310; acetyl-CoA carboxylase carboxyl transferase subunit beta: accD (J3359_13010); acetyl-CoA carboxylase biotin carboxyl carrier protein: accB (J3359_13200).
  Acetyl-CoA => alpha-Isopropylmalate. alpha-Isopropylmalate + CoA <=> Acetyl-CoA + 3-Methyl-2-oxobutanoic acid + H2O (R01213, EC 2.3.3.13). Catalysed by 2-isopropylmalate synthase: J3359_12580.
  Oxaloacetate <=> Phosphoenolpyruvate. ATP + Oxaloacetate <=> ADP + Phosphoenolpyruvate + CO2 (R00341, EC 4.1.1.49). Catalysed by phosphoenolpyruvate carboxykinase (ATP): pckA (J3359_06460).
  Phosphoenolpyruvate => Pyruvate. Nucleoside triphosphate + Pyruvate <=> NDP + Phosphoenolpyruvate (R02320, EC 2.7.1.40). Catalysed by pyruvate kinase: pyk.
  (S)-Malate <=> Fumarate. (S)-Malate <=> Fumarate + H2O (R01082, EC 4.2.1.2). Catalysed by fumarate hydratase, class II: fumC (J3359_01725).
  (R)-S-Lactoylglutathione <=> Methylglyoxal. (R)-S-Lactoylglutathione <=> Glutathione + Methylglyoxal (R02530, EC 4.4.1.5). Catalysed by lactoylglutathione lyase: J3359_13325.

This pathway is Pyruvate metabolism - Polaribacter cellanae.
KEGG pathway pcea00620
Class: Metabolism > Carbohydrate metabolism

[Modules complete in this genome]
  Phosphate acetyltransferase-acetate kinase pathway, acetyl-CoA => acetate (M00579)
  CAM (Crassulacean acid metabolism), dark (M00168)
  Pyruvate oxidation, pyruvate => acetyl-CoA (M00307)
